L4m_c (haecon-GEM): Vitamin E metabolism
Organism: Haemonchus contortus
15 reactions and 19 genes.

- 13-carboxy-gamma-tocopherol + ATP + CoA + 2 H2O + NAD+ + O2 => 11-carboxy-gamma-chromanol + AMP + 2 H+ + H2O2 + NADH + PPi + propanoyl-CoA in the mitochondria. MAR06470, no gene assigned.
- 11-carboxy-gamma-chromanol + ATP + CoA + 2 H2O + NAD+ + O2 => 9-carboxy-gamma-chromanol + acetyl-CoA + AMP + 2 H+ + H2O2 + NADH + PPi in the mitochondria. MAR06471 (EC 1.1.1.35, 1.3.3.6, 2.3.1.154, 2.3.1.16, 3.1.2.2, 4.2.1.17, 5.1.99.4, 6.2.1.-), encoded by V3C99_000507 or V3C99_002456 or V3C99_004001 or V3C99_005832 or V3C99_007326 or V3C99_007607 or V3C99_008969 or V3C99_009075 or V3C99_009513 or V3C99_009514 or V3C99_009717 or V3C99_011642 or V3C99_012158 or V3C99_015552 or V3C99_016684 or V3C99_018939 or V3C99_019068.
- 9-carboxy-gamma-chromanol + ATP + CoA + 2 H2O + NAD+ + O2 => 7-carboxy-gamma-chromanol + AMP + 2 H+ + H2O2 + NADH + PPi + propanoyl-CoA in the mitochondria. MAR06472 (EC 1.1.1.35, 1.3.3.6, 2.3.1.154, 2.3.1.16, 3.1.2.2, 4.2.1.17, 5.1.99.4, 6.2.1.-), encoded by V3C99_000507 or V3C99_002456 or V3C99_004001 or V3C99_005832 or V3C99_007326 or V3C99_007607 or V3C99_008969 or V3C99_009075 or V3C99_009513 or V3C99_009514 or V3C99_009717 or V3C99_011642 or V3C99_012158 or V3C99_015552 or V3C99_016684 or V3C99_018939 or V3C99_019068.
- 7-carboxy-gamma-chromanol + ATP + CoA + 2 H2O + NAD+ + O2 => 5-carboxy-gamma-chromanol + acetyl-CoA + AMP + 2 H+ + H2O2 + NADH + PPi in the mitochondria. MAR06473 (EC 1.1.1.35, 1.3.3.6, 2.3.1.154, 2.3.1.16, 3.1.2.2, 4.2.1.17, 5.1.99.4, 6.2.1.-), encoded by V3C99_000507 or V3C99_002456 or V3C99_004001 or V3C99_005832 or V3C99_007326 or V3C99_007607 or V3C99_008969 or V3C99_009075 or V3C99_009513 or V3C99_009514 or V3C99_009717 or V3C99_011642 or V3C99_012158 or V3C99_015552 or V3C99_016684 or V3C99_018939 or V3C99_019068.
- 5-carboxy-gamma-chromanol + ATP + CoA + 2 H2O + NAD+ + O2 => AMP + gamma-carboxyethyl-hydroxychroman + 2 H+ + H2O2 + NADH + PPi + propanoyl-CoA in the mitochondria. MAR06453 (EC 1.1.1.35, 1.3.3.6, 2.3.1.154, 2.3.1.16, 3.1.2.2, 4.2.1.17, 5.1.99.4, 6.2.1.-), encoded by V3C99_000507 or V3C99_002456 or V3C99_004001 or V3C99_005832 or V3C99_007326 or V3C99_007607 or V3C99_008969 or V3C99_009075 or V3C99_009513 or V3C99_009514 or V3C99_009717 or V3C99_011642 or V3C99_012158 or V3C99_015552 or V3C99_016684 or V3C99_018939 or V3C99_019068.
- 13-carboxy-alpha-tocopherol + ATP + CoA + 2 H2O + NAD+ + O2 => 11-carboxy-alpha-chromanol + AMP + 2 H+ + H2O2 + NADH + PPi + propanoyl-CoA in the mitochondria. MAR06482, no gene assigned.
- 11-carboxy-alpha-chromanol + ATP + CoA + 2 H2O + NAD+ + O2 => 9-carboxy-alpha-chromanol + acetyl-CoA + AMP + 2 H+ + H2O2 + NADH + PPi in the mitochondria. MAR06484 (EC 1.1.1.35, 1.3.3.6, 2.3.1.154, 2.3.1.16, 3.1.2.2, 4.2.1.17, 5.1.99.4, 6.2.1.-), encoded by V3C99_000507 or V3C99_002456 or V3C99_004001 or V3C99_005832 or V3C99_007326 or V3C99_007607 or V3C99_008969 or V3C99_009075 or V3C99_009513 or V3C99_009514 or V3C99_009717 or V3C99_011642 or V3C99_012158 or V3C99_015552 or V3C99_016684 or V3C99_018939 or V3C99_019068.
- 9-carboxy-alpha-chromanol + ATP + CoA + 2 H2O + NAD+ + O2 => 7-carboxy-alpha-chromanol + AMP + 2 H+ + H2O2 + NADH + PPi + propanoyl-CoA in the mitochondria. MAR06486 (EC 1.1.1.35, 1.3.3.6, 2.3.1.154, 2.3.1.16, 3.1.2.2, 4.2.1.17, 5.1.99.4, 6.2.1.-), encoded by V3C99_000507 or V3C99_002456 or V3C99_004001 or V3C99_005832 or V3C99_007326 or V3C99_007607 or V3C99_008969 or V3C99_009075 or V3C99_009513 or V3C99_009514 or V3C99_009717 or V3C99_011642 or V3C99_012158 or V3C99_015552 or V3C99_016684 or V3C99_018939 or V3C99_019068.
- 7-carboxy-alpha-chromanol + ATP + CoA + 2 H2O + NAD+ + O2 => 5-carboxy-alpha-chromanol + acetyl-CoA + AMP + 2 H+ + H2O2 + NADH + PPi in the mitochondria. MAR06488, no gene assigned.
- 5-carboxy-alpha-chromanol + ATP + CoA + 2 H2O + NAD+ + O2 => 3-carboxy-alpha-chromanol + AMP + 2 H+ + H2O2 + NADH + PPi + propanoyl-CoA in the mitochondria. MAR06436 (EC 1.1.1.35, 1.3.3.6, 2.3.1.154, 2.3.1.16, 3.1.2.2, 4.2.1.17, 5.1.99.4, 6.2.1.-), encoded by V3C99_000507 or V3C99_002456 or V3C99_004001 or V3C99_005832 or V3C99_007326 or V3C99_007607 or V3C99_008969 or V3C99_009075 or V3C99_009513 or V3C99_009514 or V3C99_009717 or V3C99_011642 or V3C99_012158 or V3C99_015552 or V3C99_016684 or V3C99_018939 or V3C99_019068.
- gamma-carboxyethyl-hydroxychroman + glucuronate + H+ => gamma-CEHC-glucuronide + H2O in the cytosol. MAR06492 (EC 3.2.1.31), encoded by V3C99_003803 or V3C99_008267.
- gamma-tocopherol + H+ + NADPH + O2 => H2O + NADP+ + 13-hydroxy-gamma-tocopherol in the endoplasmic reticulum. MAR06465 (EC 1.14.13.30), no gene assigned. reaction added by gap filling
- H+ + 2 NADPH + 2 O2 + 13-hydroxy-gamma-tocopherol => 13-carboxy-gamma-tocopherol + 3 H2O + 2 NADP+ in the endoplasmic reticulum. MAR06467 (EC 1.14.13.30), no gene assigned. reaction added by gap filling
- alpha-tocopherol + H+ + NADPH + O2 => H2O + NADP+ + 13-hydroxy-alpha-tocopherol in the cytosol. MAR06476 (EC 1.14.13.30), no gene assigned. reaction added by gap filling
- H+ + 2 NADPH + 2 O2 + 13-hydroxy-alpha-tocopherol => 13-carboxy-alpha-tocopherol + 3 H2O + 2 NADP+ in the cytosol. MAR06478 (EC 1.14.13.30), no gene assigned. reaction added by gap filling